EMBL GEMs Williamsia sterculiae CPCC 203464: TCA cycle
Organism: Williamsia sterculiae CPCC 203464
4 reactions and 3 genes.
The model file names no subsystems; reactions are grouped by the subsystem or pathway that their identifiers have in BiGG, VMH, KEGG or MetaCyc, so a group may be only a fragment of its pathway.

1. FRD5, EC 1.3.99.1
   Fumarate + Menaquinol 6 => Succinate + Menaquinone 6  (cytosol)

2. Pyruvate carboxylase, EC 6.4.1.1
   ATP + Bicarbonate + Pyruvate => ADP + H+ + Oxaloacetate + Phosphate  (cytosol)
   Genes: WP_076479775.1 or WP_083709369.1

3. Pyruvate dehydrogenase (dihydrolipoamide dehydrogenase) reversible, EC 1.8.1.4
   NAD+ + Dihydrolipoamide => H+ + NADH + Lipoamide  (cytosol)
   Genes: WP_076478832.1

4. Oxoglutarate dehydrogenase (lipoamide), EC 1.2.4.2
   2-Oxoglutarate + H+ + Lipoamide <=> CO2 + S Succinyldihydrolipoamide  (cytosol)